Organism: Streptomyces carminius. Proteins placed by automatic annotation (unreviewed entries).

Sub-pathway: IMP from 5-formamido-1-(5-phospho-D-ribosyl)imidazole-4-carboxamide
Step 1 of 1: IMP cyclohydrolase (EC 3.5.4.10); phosphoribosylaminoimidazolecarboxamide formyltransferase (EC 2.1.2.3). Genes: purH (CUT44_26935, A0A2M8LS48)
  IMP + H2O = 5-formamido-1-(5-phospho-D-ribosyl)imidazole-4-carboxamide [RHEA:18445]
  (6R)-10-formyltetrahydrofolate + 5-amino-1-(5-phospho-beta-D-ribosyl)imidazole-4-carboxamide = 5-formamido-1-(5-phospho-D-ribosyl)imidazole-4-carboxamide + (6S)-5,6,7,8-tetrahydrofolate [RHEA:22192]

Sub-pathway: N(1)-(5-phospho-D-ribosyl)glycinamide from 5-phospho-alpha-D-ribose 1-diphosphate
Step 1 of 2: amidophosphoribosyltransferase (EC 2.4.2.14). Genes: purF (CUT44_15365, A0A2M8LY93)
  5-phospho-beta-D-ribosylamine + L-glutamate + diphosphate = 5-phospho-alpha-D-ribose 1-diphosphate + L-glutamine + H2O [RHEA:14905]
Step 2 of 2: phosphoribosylamine--glycine ligase (EC 6.3.4.13). Genes: purD (CUT44_15165, A0A2M8LY48)
  5-phospho-beta-D-ribosylamine + glycine + ATP = N(1)-(5-phospho-beta-D-ribosyl)glycinamide + ADP + phosphate + H(+) [RHEA:17453]

Sub-pathway: N(2)-formyl-N(1)-(5-phospho-D-ribosyl)glycinamide from N(1)-(5-phospho-D-ribosyl)glycinamide (10-formyl THF route)
Step 1 of 1: phosphoribosylglycinamide formyltransferase 1 (EC 2.1.2.2). Genes: purN (CUT44_26930, A0A2M8LS88)
  N(1)-(5-phospho-beta-D-ribosyl)glycinamide + (6R)-10-formyltetrahydrofolate = N(2)-formyl-N(1)-(5-phospho-beta-D-ribosyl)glycinamide + (6S)-5,6,7,8-tetrahydrofolate + H(+) [RHEA:15053]

Sub-pathway: 5-amino-1-(5-phospho-D-ribosyl)imidazole from N(2)-formyl-N(1)-(5-phospho-D-ribosyl)glycinamide
Step 1 of 2: phosphoribosylformylglycinamidine synthase (EC 6.3.5.3). Genes: purL (CUT44_15250, A0A2M8LY90), purS (CUT44_15240, A0A2M8LYA2)
  N(2)-formyl-N(1)-(5-phospho-beta-D-ribosyl)glycinamide + L-glutamine + ATP + H2O = 2-formamido-N(1)-(5-O-phospho-beta-D-ribosyl)acetamidine + L-glutamate + ADP + phosphate + H(+) [RHEA:17129]
Step 1 of 2: phosphoribosylformylglycinamidine synthase (EC 6.3.5.3); glutaminase (EC 3.5.1.2). Genes: purQ (CUT44_15245, A0A2M8LY89)
  N(2)-formyl-N(1)-(5-phospho-beta-D-ribosyl)glycinamide + L-glutamine + ATP + H2O = 2-formamido-N(1)-(5-O-phospho-beta-D-ribosyl)acetamidine + L-glutamate + ADP + phosphate + H(+) [RHEA:17129]
  L-glutamine + H2O = L-glutamate + NH4(+) [RHEA:15889]
Step 2 of 2: phosphoribosylformylglycinamidine cyclo-ligase (EC 6.3.3.1). Genes: purM (CUT44_15370, A0A2M8LYD9)
  2-formamido-N(1)-(5-O-phospho-beta-D-ribosyl)acetamidine + ATP = 5-amino-1-(5-phospho-beta-D-ribosyl)imidazole + ADP + phosphate + H(+) [RHEA:23032]

Sub-pathway: 5-amino-1-(5-phospho-D-ribosyl)imidazole-4-carboxylate from 5-amino-1-(5-phospho-D-ribosyl)imidazole (N5-CAIR route)
Step 1 of 2: 5-(carboxyamino)imidazole ribonucleotide synthase (EC 6.3.4.18). Genes: purK (CUT44_22025, A0A2M8LUN6)
  5-amino-1-(5-phospho-beta-D-ribosyl)imidazole + hydrogencarbonate + ATP = 5-carboxyamino-1-(5-phospho-D-ribosyl)imidazole + ADP + phosphate + 2 H(+) [RHEA:19317]
Step 2 of 2: 5-(carboxyamino)imidazole ribonucleotide mutase (EC 5.4.99.18). Genes: purE (CUT44_22020, A0A2M8LUS8)
  5-carboxyamino-1-(5-phospho-D-ribosyl)imidazole + H(+) = 5-amino-1-(5-phospho-D-ribosyl)imidazole-4-carboxylate [RHEA:13193]

Sub-pathway: 5-amino-1-(5-phospho-D-ribosyl)imidazole-4-carboxamide from 5-amino-1-(5-phospho-D-ribosyl)imidazole-4-carboxylate
Step 1 of 2: phosphoribosylaminoimidazolesuccinocarboxamide synthase (EC 6.3.2.6). Genes: purC (CUT44_15190, A0A2M8LY63)
  5-amino-1-(5-phospho-D-ribosyl)imidazole-4-carboxylate + L-aspartate + ATP = (2S)-2-[5-amino-1-(5-phospho-beta-D-ribosyl)imidazole-4-carboxamido]succinate + ADP + phosphate + 2 H(+) [RHEA:22628]
Step 2 of 2: adenylosuccinate lyase (EC 4.3.2.2). Genes: CUT44_01385 (A0A2M8M167)
  (2S)-2-[5-amino-1-(5-phospho-beta-D-ribosyl)imidazole-4-carboxamido]succinate = 5-amino-1-(5-phospho-beta-D-ribosyl)imidazole-4-carboxamide + fumarate [RHEA:23920]
  N(6)-(1,2-dicarboxyethyl)-AMP = fumarate + AMP [RHEA:16853]

Sub-pathway: formate from 10-formyl-5,6,7,8-tetrahydrofolate
Step 1 of 1: formyltetrahydrofolate deformylase (EC 3.5.1.10). Genes: purU (CUT44_10970, A0A2M8M0D3)
  (6R)-10-formyltetrahydrofolate + H2O = (6S)-5,6,7,8-tetrahydrofolate + formate + H(+) [RHEA:19833]

Pathway: IMP biosynthesis via de novo pathway (purine metabolism) in Streptomyces carminius.
